EMBL GEMs Peptoclostridium acidaminophilum DSM 3953: Vitamins and Cofactor Biosynthesis
Organism: Peptoclostridium acidaminophilum DSM 3953
6 reactions and 4 genes.
The model file names no subsystems; reactions are grouped by the subsystem or pathway that their identifiers have in BiGG, VMH, KEGG or MetaCyc, so a group may be only a fragment of its pathway.

1. Acyl Carrier Protein Synthase (ACPS), EC 3.6.1.-
   CoA + H2O => 2 H+ + Pantetheine 4'-phosphate + Adenosine 3',5'-bisphosphate  (cytosol)
   Genes: WP_070810844.1

2. Hydroxymethylpyrimidine kinase (CTP) (HMPK2)
   4-Amino-5-hydroxymethyl-2-methylpyrimidine + CTP => 4-Amino-2-methyl-5-phosphomethylpyrimidine + CDP + H+  (cytosol)
   Genes: WP_025436317.1

3. Hydroxymethylpyrimidine kinase (UTP) (HMPK3)
   4-Amino-5-hydroxymethyl-2-methylpyrimidine + UTP => 4-Amino-2-methyl-5-phosphomethylpyrimidine + H+ + UDP  (cytosol)
   Genes: WP_025436317.1

4. Hydroxymethylpyrimidine kinase (GTP) (HMPK4)
   4-Amino-5-hydroxymethyl-2-methylpyrimidine + GTP => 4-Amino-2-methyl-5-phosphomethylpyrimidine + GDP + H+  (cytosol)
   Genes: WP_025436317.1

5. 2C-methyl-D-erythritol 2,4 cyclodiphosphate dehydratase (MECDPDH4)
   2-C-methyl-D-erythritol 2,4-cyclodiphosphate + H+ + Ferredoxin (reduced form 4:2) => 1-hydroxy-2-methyl-2-(E)-butenyl 4-diphosphate + H2O + Ferredoxin (oxidized form 4:2)  (cytosol)
   Genes: WP_025435608.1

6. Phosphopantothenate-cysteine ligase (PPNCL), EC 6.3.2.5
   D-4'-Phosphopantothenate + CTP + L-Cysteine => N-((R)-4-Phosphopantothenoyl)-L-cysteine + CDP + H+ + Phosphate  (cytosol)
   Genes: WP_025435754.1